CDP-diacylglycerol biosynthesis in Acinetobacter baumannii AB0057

Class: Phospholipid metabolism. Proteins placed by automatic annotation (unreviewed entries).

Sub-pathway: CDP-diacylglycerol from sn-glycerol 3-phosphate
Step 1 of 3: glycerol-3-phosphate 1-O-acyltransferase (EC 2.3.1.15). Genes: plsB (AB57_3541, A0A7U3Y9E1)
  sn-glycerol 3-phosphate + an acyl-CoA = a 1-acyl-sn-glycero-3-phosphate + CoA [RHEA:15325]
Step 3 of 3: phosphatidate cytidylyltransferase (EC 2.7.7.41). Genes: AB57_2317 (A0A7U4DHP8)
  a 1,2-diacyl-sn-glycero-3-phosphate + CTP + H(+) = a CDP-1,2-diacyl-sn-glycerol + diphosphate [RHEA:16229]
